Tetrahydrofolate biosynthesis in Anaeromicropila herbilytica

Class: Cofactor biosynthesis. Proteins placed by automatic annotation (unreviewed entries).

Sub-pathway: 5,6,7,8-tetrahydrofolate from 7,8-dihydrofolate
Step 1 of 1: dihydrofolate reductase (EC 1.5.1.3). Genes: folA (bsdtb5_14300, A0A7R7EJV4)
  (6S)-5,6,7,8-tetrahydrofolate + NADP(+) = 7,8-dihydrofolate + NADPH + H(+) [RHEA:15009]
